4 hydroxyphenylacetate catabolism in Tangfeifania diversioriginum DSM 27063
Subsystem of EMBL GEMs Tangfeifania diversioriginum DSM 27063, a genome-scale metabolic model of Tangfeifania diversioriginum DSM 27063. It holds 6 reactions and 4 genes.
The model file names no subsystems; reactions are grouped by the subsystem or pathway that their identifiers have in BiGG, VMH, KEGG or MetaCyc, so a group may be only a fragment of its pathway.

reaction | equation | compartment | EC | gene rule | PMID
3 4 dihydroxyphenylacetate 2 3 dioxygenase | O2 + 3-4-Dihydroxyphenylacetate -> H+ + 2-Hydroxy-5-carboxymethylmuconate-Semialdehyde | cytosol | 1.13.11.15 | WP_073172838.1 | -
4 carboxy 2 hydroxymuconate 6 semialdehyde dehydrogenase | H2O + NAD+ + 2-Hydroxy-5-carboxymethylmuconate-Semialdehyde -> 2 H+ + NADH + 5-Carboxymethyl-2-hydroxymuconate | cytosol | 1.2.1.60 | WP_073165201.1 | -
5 carboxymethyl 2 hydroxymuconate delta isomerase | 5-Carboxymethyl-2-hydroxymuconate -> 5-Carboxy-2-oxohept-3-enedioate | cytosol | 5.3.3.10 | WP_083578205.1 | -
5 carboxy 2 oxohept 3 enedioate decarboxylation | H+ + 5-Carboxy-2-oxohept-3-enedioate -> CO2 + 2-Hydroxyhepta-2-4-dienedioate | cytosol | - | WP_073173289.1 | -
2hh24dd hydratase | H2O + 2-Hydroxyhepta-2-4-dienedioate -> 4-Hydroxy-2-ketopimelate | cytosol | - | - | -
4h2kpi Lyase | 4-Hydroxy-2-ketopimelate -> Pyruvate + Succinic semialdehyde | cytosol | 4.1.2.52 | - | -